UDP-N-acetyl-alpha-D-glucosamine biosynthesis in Micromonospora yangpuensis

Class: Nucleotide-sugar biosynthesis. Proteins placed by automatic annotation (unreviewed entries).

Sub-pathway: UDP-N-acetyl-alpha-D-glucosamine from N-acetyl-alpha-D-glucosamine 1-phosphate
Step 1 of 1: UDP-N-acetylglucosamine diphosphorylase (EC 2.7.7.23); glucosamine-1-phosphate N-acetyltransferase (EC 2.3.1.157). Genes: glmU (GA0070617_1128, A0A1C6U5P1)
  N-acetyl-alpha-D-glucosamine 1-phosphate + UTP + H(+) = UDP-N-acetyl-alpha-D-glucosamine + diphosphate [RHEA:13509]
  alpha-D-glucosamine 1-phosphate + acetyl-CoA = N-acetyl-alpha-D-glucosamine 1-phosphate + CoA + H(+) [RHEA:13725]
